GMP biosynthesis via salvage pathway in Vreelandella subglaciescola

Class: Purine metabolism. Proteins placed by automatic annotation (unreviewed entries).

Sub-pathway: GMP from guanine
Step 1 of 1: hypoxanthine phosphoribosyltransferase (EC 2.4.2.8); xanthine phosphoribosyltransferase (EC 2.4.2.22). Genes: gpt (SAMN05878437_0483, A0A1M7EWC1)
  GMP + diphosphate = guanine + 5-phospho-alpha-D-ribose 1-diphosphate [RHEA:25424]
  IMP + diphosphate = hypoxanthine + 5-phospho-alpha-D-ribose 1-diphosphate [RHEA:17973]
  XMP + diphosphate = xanthine + 5-phospho-alpha-D-ribose 1-diphosphate [RHEA:10800]
